Pathway: Autophagy - other - Purpureocillium takamizusanense
KEGG pathway ptkz04136
Organism: Purpureocillium takamizusanense (Eukaryotes > Fungi > Ascomycetes > Sordariomycetes)
The steps and any description are KEGG's general ones. This genome's genes are matched to them by orthology.
Class: Cellular Processes > Transport and catabolism

Interactions and regulation (reference wiring, genes placed by orthology)
  KOG1 binds TOR1.
  TOR1 binds LST8.
  The complex of KOG1 + TOR1 + LST8 inhibits the complex of ATG1 + ATG13 + ATG11 + JDV02_001015 [ATG101] by phosphorylation.
  The complex of KOG1 + TOR1 + LST8 activates TAP42.
  TAP42 activates PPH1.
  PPH1 inhibits the complex of ATG1 + ATG13 + ATG11 + JDV02_001015 [ATG101] by dephosphorylation.
  ATG1 activates ATG13.
  ATG13 binds JDV02_001015 [ATG101] and ATG11.
  ATG11 binds JDV02_001015 [ATG101].
  VPS34 activates 1-Phosphatidyl-D-myo-inositol by phosphorylation.
  ATG10 activates atg12.
  ATG5 binds atg12.
  The complex of atg12 + ATG5 indirectly activates ATG8.
  The complex of atg12 + ATG5 activates ATG3.
  ATG3 activates ATG8.
  ATG4 activates ATG8.
  ATG4 inhibits the complex of ATG8 + Phosphatidylethanolamine.
  ATG7 activates atg12 and ATG8.

Genes
  KOG1 (JDV02_009967): Target of rapamycin complex 1 subunit kog1 [K07204]
  TOR1 (JDV02_008675): Non-specific serine/threonine protein kinase [K07203; EC 2.7.11.1]
  LST8 (JDV02_002289): TOR complex subunit lst8 [K08266]
  ATG1 (JDV02_007381): Non-specific serine/threonine protein kinase [K08269; EC 2.7.11.1]
  ATG13 (JDV02_008524): autophagy protein 13 [K08331]
  JDV02_001015: uncharacterized protein [K19730]
  ATG11 (JDV02_001274): oligomeric, coiled-coil, peripheral membrane protein [K08330]
  TAP42 (JDV02_007759): Type 2A phosphatase-associated protein 42 [K17606]
  PPH1 (JDV02_007777): Protein-serine/threonine phosphatase [K04382; EC 3.1.3.16]
  ATG9 (JDV02_003684): autophagy protein atg9 [K17907]
  ATG2 (JDV02_006930): autophagy-protein 2 [K17906]
  ATG18 (JDV02_002689): autophagy protein [K17908]
  atg6 (JDV02_009273): Vacuolar protein sorting-associated protein atg6 [K08334]
  VPS34 (JDV02_009892): Phosphatidylinositol 3-kinase [K00914; EC 2.7.1.137]
  VPS15 (JDV02_007927): Non-specific serine/threonine protein kinase [K08333; EC 2.7.11.1]
  atg12 (JDV02_004487): Ubiquitin-like protein [K08336]
  ATG5 (JDV02_006711): autophagy protein 5 [K08339]
  ATG7 (JDV02_006886): dCMP deaminase [K08337]
  ATG10 (JDV02_007185): E2-like conjugating enzyme atg10 [K17888]
  ATG3 (JDV02_010156): E2-like enzyme [K08343]
  ATG8 (JDV02_005914): ubiquitin-like protein atg8 [K08341]
  ATG4 (JDV02_003676): Cysteine protease atg4 [K08342; EC 3.4.22.-]
